Organism: Aestuariibaculum sediminum. Proteins placed by automatic annotation (unreviewed entries).

Sub-pathway: D-glyceraldehyde 3-phosphate and acetaldehyde from 2-deoxy-alpha-D-ribose 1-phosphate
Step 2 of 2: deoxyribose-phosphate aldolase (EC 4.1.2.4). Genes: deoC (ICJ83_11495, A0A8J6Q2X4), deoC (ICJ83_11490, A0A8J6Q7Q7)
  2-deoxy-D-ribose 5-phosphate = D-glyceraldehyde 3-phosphate + acetaldehyde [RHEA:12821]

Pathway: 2-deoxy-D-ribose 1-phosphate degradation (carbohydrate degradation) in Aestuariibaculum sediminum.
